Organism: Brockia lithotrophica. Proteins placed by automatic annotation (unreviewed entries).

Member: acyl phosphate:glycerol-3-phosphate acyltransferase (EC 2.3.1.275). Genes: plsY (C7438_1327, A0A660KTS1)
  an acyl phosphate + sn-glycerol 3-phosphate = a 1-acyl-sn-glycero-3-phosphate + phosphate [RHEA:34075]
Member: phosphate acyltransferase (EC 2.3.1.274). Genes: plsX (C7438_1656, A0A660KT30)
  a fatty acyl-[ACP] + phosphate = an acyl phosphate + holo-[ACP] [RHEA:42292]

Pathway: phospholipid metabolism (lipid metabolism) in Brockia lithotrophica.
